Organism: Paenibacillus lutrae. Proteins placed by automatic annotation (unreviewed entries).

Sub-pathway: (S)-tetrahydrodipicolinate from L-aspartate
Step 1 of 4: aspartate kinase (EC 2.7.2.4). Genes: dapG (EDM21_06120, A0A7X3FGS9), EDM21_11675 (A0A7X3JZP8)
  L-aspartate + ATP = 4-phospho-L-aspartate + ADP [RHEA:23776]
Step 2 of 4: aspartate-semialdehyde dehydrogenase (EC 1.2.1.11). Genes: asd (EDM21_06125, A0A7X3FGC1)
  L-aspartate 4-semialdehyde + phosphate + NADP(+) = 4-phospho-L-aspartate + NADPH + H(+) [RHEA:24284]
Step 3 of 4: 4-hydroxy-tetrahydrodipicolinate synthase (EC 4.3.3.7). Genes: dapA (EDM21_06115, A0A7X3FG14)
  L-aspartate 4-semialdehyde + pyruvate = (2S,4S)-4-hydroxy-2,3,4,5-tetrahydrodipicolinate + H2O + H(+) [RHEA:34171]
Step 4 of 4: 4-hydroxy-tetrahydrodipicolinate reductase (EC 1.17.1.8). Genes: dapB (EDM21_10870, A0A7X3FI20)
  (S)-2,3,4,5-tetrahydrodipicolinate + NADP(+) + H2O = (2S,4S)-4-hydroxy-2,3,4,5-tetrahydrodipicolinate + NADPH + H(+) [RHEA:35331]
  (S)-2,3,4,5-tetrahydrodipicolinate + NAD(+) + H2O = (2S,4S)-4-hydroxy-2,3,4,5-tetrahydrodipicolinate + NADH + H(+) [RHEA:35323]

Sub-pathway: LL-2,6-diaminopimelate from (S)-tetrahydrodipicolinate (acetylase route)
Step 1 of 3: tetrahydrodipicolinate N-acetyltransferase (EC 2.3.1.89). Genes: dapD (EDM21_07350, A0A7X3FH17)
  (S)-2,3,4,5-tetrahydrodipicolinate + acetyl-CoA + H2O = L-2-acetamido-6-oxoheptanedioate + CoA [RHEA:13085]
Step 3 of 3: N-acetyldiaminopimelate deacetylase (EC 3.5.1.47). Genes: EDM21_07355 (A0A7X3FGL2)
  N-acetyl-(2S,6S)-2,6-diaminopimelate + H2O = (2S,6S)-2,6-diaminopimelate + acetate [RHEA:20405]

Sub-pathway: DL-2,6-diaminopimelate from LL-2,6-diaminopimelate
Step 1 of 1: diaminopimelate epimerase (EC 5.1.1.7). Genes: dapF (EDM21_06810, A0A7X3FGF2)
  (2S,6S)-2,6-diaminopimelate = meso-2,6-diaminopimelate [RHEA:15393]

Sub-pathway: L-lysine from DL-2,6-diaminopimelate
Step 1 of 1: diaminopimelate decarboxylase (EC 4.1.1.20). Genes: lysA (EDM21_11305, A0A7X3JZJ3)
  meso-2,6-diaminopimelate + H(+) = L-lysine + CO2 [RHEA:15101]

Pathway: L-lysine biosynthesis via DAP pathway (amino-acid biosynthesis) in Paenibacillus lutrae.
